Organism: Providencia alcalifaciens DSM 30120
Category: Metabolic
Propagated by homology from PW002090

Description
The acetate biosynthesis starts with acetyl-CoA reacting with phosphate through a phosphate acetyltransferase resulting in the release of a coenzyme A and an acetyl phosphate. The latter compound in turn reacts with ADP through an acetate kinase resulting in the release of an ATP and an acetate. The acetate reacts with ATP and coenzyme A through an acetyl-CoA synthase resulting in the release of a diphosphate, an AMP and an acetyl-CoA. Acetyl-CoA can be biosynthesized by acetoacetate reacting with an acetyl-CoA through an acetoacetyl-CoA transferase resulting in the release of an acetate and an acetoacetyl-CoA. The acetoacetyl-CoA reacts with an acetyl-CoA acetyltransferase resulting in the release of an coenzyme A and 2 acetyl-CoA

Compounds and other labels in the diagram
3-Oxoadipyl-CoA; Acetic acid; Acetoacetic acid; Acetoacetyl-CoA; Acetyl-CoA; Acetylphosphate; Adenosine diphosphate; Adenosine monophosphate; Adenosine triphosphate; Coenzyme A; Magnesium; Phosphate; Pyrophosphate

Pathway: Acetate Metabolism (PW361207)